Pathway: Pyrimidine metabolism - Nocardiopsis eucommiae
KEGG pathway nec00240
Organism: Nocardiopsis eucommiae (Prokaryotes > Bacteria > Actinomycetota > Nocardiopsis)
The steps and any description are KEGG's general ones. This genome's genes are matched to them by orthology.
Class: Metabolism > Nucleotide metabolism

Deoxyribonucleotide biosynthesis, ADP/GDP/CDP/UDP => dATP/dGTP/dCTP/dUTP (module M00053, complete in this genome)
1. ADP => dADP. dADP + Thioredoxin disulfide + H2O <=> Thioredoxin + ADP (R02017, EC 1.17.4.1). Catalysed by ribonucleoside-diphosphate reductase alpha chain: KGD82_26110, KGD82_06850; ribonucleoside-diphosphate reductase beta chain: KGD82_26105.
2. dADP => dATP. ATP + dADP <=> ADP + dATP (R01137, EC 2.7.4.6). Catalysed by nucleoside-diphosphate kinase: ndk (KGD82_06520).
3. New starting compound: GDP => dGDP. dGDP + Thioredoxin disulfide + H2O <=> GDP + Thioredoxin (R02019, EC 1.17.4.1). Catalysed by ribonucleoside-diphosphate reductase alpha chain: KGD82_26110, KGD82_06850; ribonucleoside-diphosphate reductase beta chain: KGD82_26105.
4. dGDP => dGTP. ATP + dGDP <=> ADP + dGTP (R01857, EC 2.7.4.6). Catalysed by nucleoside-diphosphate kinase: ndk.
5. New starting compound: CDP => dCDP. dCDP + Thioredoxin disulfide + H2O <=> Thioredoxin + CDP (R02024, EC 1.17.4.1). Catalysed by ribonucleoside-diphosphate reductase alpha chain: KGD82_26110, KGD82_06850; ribonucleoside-diphosphate reductase beta chain: KGD82_26105.
6. dCDP <=> dCTP. ATP + dCDP <=> ADP + dCTP (R02326, EC 2.7.4.6). Catalysed by nucleoside-diphosphate kinase: ndk.
7. New starting compound: UDP => dUDP. dUDP + Thioredoxin disulfide + H2O <=> Thioredoxin + UDP (R02018, EC 1.17.4.1). Catalysed by ribonucleoside-diphosphate reductase alpha chain: KGD82_26110, KGD82_06850; ribonucleoside-diphosphate reductase beta chain: KGD82_26105.
8. dUDP <=> dUTP. ATP + dUDP <=> ADP + dUTP (R02331, EC 2.7.4.6). Catalysed by nucleoside-diphosphate kinase: ndk.

Pyrimidine deoxyribonucleotide biosynthesis, UDP => dTTP (module M00938, partly present)
1. UDP => dUDP. Reaction R02018 (KGD82_26110, KGD82_06850, KGD82_26105), as in step 7 of module M00053.
2. dUDP <=> dUTP. Reaction R02331 (ndk), as in step 8 of module M00053.
3. dUTP => dUMP. Reaction R02100. No gene is listed for this step.
4. dUMP => dTMP. 5,10-Methylenetetrahydrofolate + dUMP + NADPH + H+ <=> Tetrahydrofolate + dTMP + NADP+ (R06613, EC 2.1.1.148). Catalysed by thymidylate synthase (FAD): thyX (KGD82_16975).
5. dTMP => dTDP. Reaction R02094. No gene is listed for this step.
6. dTDP <=> dTTP. ATP + dTDP <=> ADP + dTTP (R02093, EC 2.7.4.6). Catalysed by nucleoside-diphosphate kinase: ndk.

Pyrimidine ribonucleotide biosynthesis, UMP => UDP/UTP,CDP/CTP (module M00052, partly present)
1. UMP <=> UDP. ATP + UMP <=> ADP + UDP (R00158, EC 2.7.4.22). Catalysed by uridylate kinase: KGD82_22045.
2. UDP <=> UTP. ATP + UDP <=> ADP + UTP (R00156, EC 2.7.4.6). Catalysed by nucleoside-diphosphate kinase: ndk.
3. UTP => CTP. Reaction R00571 or R00573. No gene is listed for this step.
4. CTP <=> CDP. ATP + CDP <=> ADP + CTP (R00570, EC 2.7.4.6). Catalysed by nucleoside-diphosphate kinase: ndk.

Further reactions
  5,6-Dihydrouracil <=> 3-Ureidopropionate. 5,6-Dihydrouracil + H2O <=> 3-Ureidopropionate (R02269, EC 3.5.2.2). Catalysed by dihydropyrimidinase: hydA (KGD82_23640).
  (R)-5,6-Dihydrothymine <=> (R)-3-Ureidoisobutyrate. (R)-5,6-Dihydrothymine + H2O <=> (R)-3-Ureidoisobutyrate (R03055, EC 3.5.2.2). Catalysed by dihydropyrimidinase: hydA.
  Carbamoyl phosphate => N-Carbamoyl-L-aspartate. Carbamoyl phosphate + L-Aspartate <=> Orthophosphate + N-Carbamoyl-L-aspartate (R01397, EC 2.1.3.2). Catalysed by aspartate carbamoyltransferase catalytic subunit: KGD82_09080.
  N-Carbamoyl-L-aspartate <=> (S)-Dihydroorotate. (S)-Dihydroorotate + H2O <=> N-Carbamoyl-L-aspartate (R01993, EC 3.5.2.3). Catalysed by dihydroorotase: KGD82_04730.
  (S)-Dihydroorotate <=> Orotate. (S)-Dihydroorotate + Quinone <=> Orotate + Hydroquinone (R01868, EC 1.3.5.2). Catalysed by dihydroorotate dehydrogenase: KGD82_18945.
  Orotate + 5-Phospho-alpha-D-ribose 1-diphosphate <=> Orotidine 5'-phosphate. Orotidine 5'-phosphate + Diphosphate <=> Orotate + 5-Phospho-alpha-D-ribose 1-diphosphate (R01870, EC 2.4.2.10). Catalysed by orotate phosphoribosyltransferase: KGD82_26155.
  3-Oxopropanoate => 3-Hydroxypropanoate. 3-Hydroxypropanoate + NADP+ <=> 3-Oxopropanoate + NADPH + H+ (R09289, EC 1.1.1.-). Catalysed by 3-hydroxypropanoate dehydrogenase: KGD82_04170.
  Uracil => UMP. UMP + Diphosphate <=> Uracil + 5-Phospho-alpha-D-ribose 1-diphosphate (R00966, EC 2.4.2.9). Catalysed by uracil phosphoribosyltransferase: upp (KGD82_27110); pyrimidine operon attenuation protein / uracil phosphoribosyltransferase: pyrR (KGD82_09075).
  UMP => Uridine. UMP + H2O <=> Uridine + Orthophosphate (R00963, EC 3.1.3.5). Catalysed by 5'-nucleotidase: KGD82_11065.
  dUMP => Deoxyuridine. dUMP + H2O <=> Deoxyuridine + Orthophosphate (R02102, EC 3.1.3.5). Catalysed by 5'-nucleotidase: KGD82_11065.
  Deoxyuridine => dUMP. ATP + Deoxyuridine <=> ADP + dUMP (R02099, EC 2.7.1.21). Catalysed by thymidine kinase: KGD82_22735.
  dTMP => Thymidine. dTMP + H2O <=> Thymidine + Orthophosphate (R01569, EC 3.1.3.5). Catalysed by 5'-nucleotidase: KGD82_11065.
  Thymidine => dTMP. ATP + Thymidine <=> ADP + dTMP (R01567, EC 2.7.1.21). Catalysed by thymidine kinase: KGD82_22735.
  CMP => Cytidine. CMP + H2O <=> Cytidine + Orthophosphate (R00511, EC 3.1.3.5). Catalysed by 5'-nucleotidase: KGD82_11065.
  CMP <=> CDP. ATP + CMP <=> ADP + CDP (R00512, EC 2.7.4.25). Catalysed by CMP/dCMP kinase: KGD82_17965.
  dCMP => Deoxycytidine. dCMP + H2O <=> Deoxycytidine + Orthophosphate (R01664, EC 3.1.3.5). Catalysed by 5'-nucleotidase: KGD82_11065.
  dCMP <=> dCDP. ATP + dCMP <=> ADP + dCDP (R01665, EC 2.7.4.25). Catalysed by CMP/dCMP kinase: KGD82_17965.
  2'-Deoxy-5-hydroxymethylcytidine-5'-diphosphate => 2'-Deoxy-5-hydroxymethylcytidine-5'-triphosphate. 2'-Deoxy-5-hydroxymethylcytidine-5'-diphosphate + ATP <=> 2'-Deoxy-5-hydroxymethylcytidine-5'-triphosphate + ADP (R00139, EC 2.7.4.6). Catalysed by nucleoside-diphosphate kinase: ndk.
  Deoxycytidine => Deoxyuridine. Deoxycytidine + H2O <=> Deoxyuridine + Ammonia (R02485, EC 3.5.4.5). Catalysed by cytidine deaminase: KGD82_08500.
  dCTP => dUTP. dCTP + H2O <=> dUTP + Ammonia (R02325, EC 3.5.4.13). Catalysed by dCTP deaminase: KGD82_25860, dcd (KGD82_27970), KGD82_27975.
  Cytidine => Uridine. Cytidine + H2O <=> Uridine + Ammonia (R01878, EC 3.5.4.5). Catalysed by cytidine deaminase: KGD82_08500.

Modules complete in this genome
  Deoxyribonucleotide biosynthesis, ADP/GDP/CDP/UDP => dATP/dGTP/dCTP/dUTP (M00053)
